Tryptophan metabolism in unclassified Bilophila (metagenomic species pangenome msp_0253)
Subsystem of Gut microbiome atlas model msp_0253, a genome-scale metabolic model of unclassified Bilophila (metagenomic species pangenome msp_0253). It holds 3 reactions.
The model file names no subsystems; reactions are grouped by the subsystem or pathway that their identifiers have in BiGG, VMH, KEGG or MetaCyc, so a group may be only a fragment of its pathway.

reaction | equation | compartment | EC | gene rule | PMID
rxn01937: Indole-3-acetaldehyde:NAD+ oxidoreductase | H2O + NAD + Indoleacetaldehyde -> NADH + 2 H+ + Indoleacetate | cytosol | 1.2.1.3 | - | -
rxn03354: 5-Hydroxyindoleacetaldehyde:NAD+ oxidoreductase | H2O + NAD + 5-Hydroxyindoleacetaldehyde -> NADH + 2 H+ + 5-Hydroxyindoleacetate | cytosol | 1.2.1.3 | - | -
rxn11962: Hydorogen-peroxide:hydrogen-peroxide oxidoreductase | 4 O2 + 2 3-Hydroxyanthranilate -> 2 H2O2 + 2 O2- + Cinnavalininate | cytosol | 1.11.1.6 | - | -